Pathway: Nicotinate and nicotinamide metabolism - Rivularia sp. PCC 7116
KEGG pathway riv00760
Organism: Rivularia sp. PCC 7116 (Prokaryotes > Bacteria > Cyanobacteriota > Rivularia)
Derived from the reference map by orthology, which does not show that the pathway is active here.
Class: Metabolism > Metabolism of cofactors and vitamins

NAD biosynthesis, aspartate => quinolinate => NAD (module M00115, complete in this genome):
Step 1: L-Aspartate => Iminoaspartate. L-Aspartate + Oxygen <=> Iminoaspartate + Hydrogen peroxide (R00481, EC 1.4.3.16). Catalysed by L-aspartate oxidase: Riv7116_5876.
Step 2: Iminoaspartate => Quinolinate. Quinolinate + 2 H2O + Orthophosphate <=> Iminoaspartate + Glycerone phosphate (R04292, EC 2.5.1.72). Catalysed by quinolinate synthase: Riv7116_0653.
Step 3: Quinolinate => Nicotinate D-ribonucleotide. Nicotinate D-ribonucleotide + Diphosphate + CO2 <=> Quinolinate + 5-Phospho-alpha-D-ribose 1-diphosphate (R03348, EC 2.4.2.19). Catalysed by nicotinate-nucleotide pyrophosphorylase (carboxylating): Riv7116_5264.
Step 4: Nicotinate D-ribonucleotide <=> Deamino-NAD+. ATP + Nicotinate D-ribonucleotide <=> Diphosphate + Deamino-NAD+ (R03005, EC 2.7.7.18). Catalysed by nicotinate-nucleotide adenylyltransferase: Riv7116_6453.
Step 5: Deamino-NAD+ => NAD+. ATP + Deamino-NAD+ + L-Glutamine + H2O <=> AMP + Diphosphate + NAD+ + L-Glutamate (R00257, EC 6.3.5.1). Catalysed by NAD+ synthase (glutamine-hydrolysing): Riv7116_6451.

Further reactions:
* Succinate semialdehyde => Succinate. Succinate semialdehyde + NAD+ + H2O <=> Succinate + NADH + H+ (R00713, EC 1.2.1.16). Catalysed by succinate-semialdehyde dehydrogenase / glutarate-semialdehyde dehydrogenase: Riv7116_4054.
* Succinate semialdehyde => Succinate. Succinate semialdehyde + NADP+ + H2O <=> Succinate + NADPH + H+ (R00714, EC 1.2.1.16, 1.2.1.79). Catalysed by succinate-semialdehyde dehydrogenase / glutarate-semialdehyde dehydrogenase: Riv7116_4054.
* Nicotinate D-ribonucleotide <=> Nicotinate. Nicotinate D-ribonucleotide + Diphosphate + ADP + Orthophosphate <=> Nicotinate + 5-Phospho-alpha-D-ribose 1-diphosphate + ATP + H2O + H+ (R01724, EC 6.3.4.21). Catalysed by nicotinate phosphoribosyltransferase: Riv7116_6454.
* Nicotinate D-ribonucleotide => Nicotinate D-ribonucleoside. Nicotinate D-ribonucleotide + H2O <=> Nicotinate D-ribonucleoside + Orthophosphate (R03346, EC 3.1.3.5). Catalysed by 5'/3'-nucleotidase: Riv7116_0510, Riv7116_3147.
* Nicotinamide D-ribonucleotide <=> NAD+. ATP + Nicotinamide D-ribonucleotide <=> Diphosphate + NAD+ (R00137, EC 2.7.7.18). Catalysed by nicotinate-nucleotide adenylyltransferase: Riv7116_6453.
* NAD+ => NADP+. ATP + NAD+ <=> ADP + NADP+ (R00104, EC 2.7.1.23). Catalysed by NAD+ kinase: Riv7116_4367, Riv7116_6769.
* NAD+ <=> NADP+. NADPH + NAD+ + H+ <=> NADP+ + NADH + H+ (R13176, EC 7.1.1.1). Catalysed by proton-translocating NAD(P)+ transhydrogenase subunit alpha: Riv7116_0184, Riv7116_0185; proton-translocating NAD(P)+ transhydrogenase subunit beta: Riv7116_0186.
* Nicotinamide D-ribonucleotide => Nicotinamide-beta-riboside. Nicotinamide D-ribonucleotide + H2O <=> Nicotinamide-beta-riboside + Orthophosphate (R02323, EC 3.1.3.5). Catalysed by 5'/3'-nucleotidase: Riv7116_0510, Riv7116_3147.

Modules complete in this genome:
* NAD biosynthesis, aspartate => quinolinate => NAD (M00115)
